DTDP-L-rhamnose biosynthesis in Stenotrophomonas daejeonensis

Class: Carbohydrate biosynthesis. Proteins placed by automatic annotation (unreviewed entries).

Member: dTDP-4-dehydrorhamnose 3,5-epimerase (EC 5.1.3.13). Genes: ABB34_12205 (A0A0R0E0B0)
  dTDP-4-dehydro-6-deoxy-alpha-D-glucose = dTDP-4-dehydro-beta-L-rhamnose [RHEA:16969]
Member: dTDP-4-dehydrorhamnose reductase (EC 1.1.1.133). Genes: ABB34_12210 (A0A0R0DPL5)
  dTDP-beta-L-rhamnose + NADP(+) = dTDP-4-dehydro-beta-L-rhamnose + NADPH + H(+) [RHEA:21796]
